Organism: Acrocephalus arundinaceus. Proteins placed by automatic annotation (unreviewed entries).

Member: diphthine--ammonia ligase (EC 6.3.1.14). Genes: Dph6 (ACRARU_R04685, A0A7K7P7N0)
  diphthine-[translation elongation factor 2] + NH4(+) + ATP = diphthamide-[translation elongation factor 2] + AMP + diphosphate + H(+) [RHEA:19753]
Member: 2-(3-amino-3-carboxypropyl)histidine synthase (EC 2.5.1.108). Genes: Dph1 (ACRARU_R13841, A0A7K7PPZ5)
  L-histidyl-[translation elongation factor 2] + S-adenosyl-L-methionine = 2-[(3S)-amino-3-carboxypropyl]-L-histidyl-[translation elongation factor 2] + S-methyl-5'-thioadenosine + H(+) [RHEA:36783]
Member: diphthine methyl ester synthase (EC 2.1.1.314). Genes: Dph5 (ACRARU_R13512, A0A7K7P745)
  2-[(3S)-amino-3-carboxypropyl]-L-histidyl-[translation elongation factor 2] + 4 S-adenosyl-L-methionine = diphthine methyl ester-[translation elongation factor 2] + 4 S-adenosyl-L-homocysteine + 3 H(+) [RHEA:42652]
Other members. Genes: Dph2 (ACRARU_R09184, A0A7K7P2T4)

Pathway: peptidyl-diphthamide biosynthesis (protein modification) in Acrocephalus arundinaceus.
